EMBL GEMs Corynebacterium humireducens NBRC 106098 DSM 45392: Transport, Outer Membrane Porin
Organism: Corynebacterium humireducens NBRC 106098 DSM 45392
31 reactions.
The model file names no subsystems; reactions are grouped by the subsystem or pathway that their identifiers have in BiGG, VMH, KEGG or MetaCyc, so a group may be only a fragment of its pathway.

1. 3 hydroxyphenylacetic acid transport via diffusion extracellular to periplasm (3hoxpactex)
   3 Hydroxyphenylacetic acid [extracellular space] ⇌ 3 Hydroxyphenylacetic acid [periplasm]

2. LalaDgluMdapDala (pentapeptide) transport via diffusion (extracellular to periplasm) (4PEPTtex)
   L-alanine-D-glutamate-meso-2,6-diaminoheptanedioate-D-alanine [extracellular space] ⇌ L-alanine-D-glutamate-meso-2,6-diaminoheptanedioate-D-alanine [periplasm]

3. 4-aminobutyrate transport via diffusion (extracellular to periplasm) (ABUTtex)
   4-Aminobutanoate [extracellular space] ⇌ 4-Aminobutanoate [periplasm]

4. GlcNAc-anhMurNAc transport via diffusion (extracellular to periplasm) (ANHGMtex)
   N-Acetyl-D-glucosamine(anhydrous)N-Acetylmuramic acid [extracellular space] ⇌ N-Acetyl-D-glucosamine(anhydrous)N-Acetylmuramic acid [periplasm]

5. Arsenite transport via diffusion (extracellular to periplasm) (ASO3tex)
   Arsenite [extracellular space] ⇌ Arsenite [periplasm]

6. L-aspartate transport via diffusion (extracellular to periplasm) (ASPtex)
   L-Aspartate [extracellular space] ⇌ L-Aspartate [periplasm]

7. Calcium (Ca+2) transport via diffusion (extracellular to periplasm) (CA2tex), EC 3.6.3.8
   Calcium [extracellular space] ⇌ Calcium [periplasm]

8. Cadmium (Cd+2) transport via diffusion (extracellular to periplasm) (CD2tex)
   Cadmium [extracellular space] ⇌ Cadmium [periplasm]

9. Choline transport via diffusion (extracellular to periplasm) (CHLtex)
   Choline [extracellular space] ⇌ Choline [periplasm]

10. Cobalt (Co+2) transport via diffusion (extracellular to periplasm) (COBALT2tex)
   Co2+ [extracellular space] ⇌ Co2+ [periplasm]

11. D-Alanine transport via diffusion (extracellular to periplasm) (DALAtex)
   D-Alanine [extracellular space] ⇌ D-Alanine [periplasm]

12. Decanoate transport via diffusion (extracellular to periplasm) (DCAtex)
   Decanoate (n-C10:0) [extracellular space] ⇌ Decanoate (n-C10:0) [periplasm]

13. D-lactate transport via diffusion (extracellular to periplasm) (D_LACtex)
   D-Lactate [extracellular space] ⇌ D-Lactate [periplasm]

14. Iron (III) transport via diffusion (extracellular to periplasm) (FE3tex)
   Fe3+ [extracellular space] ⇌ Fe3+ [periplasm]

15. Glycero-3-phosphoethanolamine transport via diffusion (extracellular to periplasm) (G3PEtex)
   Sn-Glycero-3-phosphoethanolamine [extracellular space] ⇌ Sn-Glycero-3-phosphoethanolamine [periplasm]

16. D-gluconate transport via diffusion (extracellular to periplasm) (GLCNtex)
   D-Gluconate [extracellular space] ⇌ D-Gluconate [periplasm]

17. Glucose transport via diffusion (extracellular to periplasm) (GLCtex)
   D-Glucose [extracellular space] ⇌ D-Glucose [periplasm]

18. H2O transport via diffusion (extracellular to periplasm) (H2Otex)
   H2O [extracellular space] ⇌ H2O [periplasm]
   Genes: none (spontaneous)

19. Mercury (Hg+2) transport via diffusion (extracellular to periplasm) (HG2tex)
   Hg2+ [extracellular space] ⇌ Hg2+ [periplasm]

20. L-histidine transport via diffusion (extracellular to periplasm) (HIStex)
   L-Histidine [extracellular space] ⇌ L-Histidine [periplasm]

21. Hexanoate transport via diffusion (extracellular to periplasm) (HXAtex)
   Hexanoate (n-C6:0) [extracellular space] ⇌ Hexanoate (n-C6:0) [periplasm]

22. L-lactate transport via diffusion (extracellular to periplasm) (L_LACtex)
   L-Lactate [extracellular space] ⇌ L-Lactate [periplasm]

23. Magnesium (Mg+2) transport via diffusion (extracellular to periplasm) (MG2tex)
   Magnesium [extracellular space] ⇌ Magnesium [periplasm]

24. Ammonia transport via diffusion (extracellular to periplasm) (NH4tex)
   Ammonium [extracellular space] ⇌ Ammonium [periplasm]
   Genes: none (spontaneous)

25. Octanoate transport via diffusion (extracellular to periplasm) (OCTAtex)
   Octanoate (n-C8:0) [extracellular space] ⇌ Octanoate (n-C8:0) [periplasm]

26. Phosphate transport via diffusion (extracellular to periplasm) (PItex)
   Phosphate [extracellular space] ⇌ Phosphate [periplasm]

27. Propionate transport via diffusion (PPAtex)
   Propionate (n-C3:0) [extracellular space] ⇌ Propionate (n-C3:0) [periplasm]

28. Ribose transport via diffusion (extracellular to periplasm) (RIBtex)
   D-Ribose [extracellular space] ⇌ D-Ribose [periplasm]

29. Shikimate transport via diffusion (extracellular to periplasm) (SKMtex)
   Shikimate [extracellular space] ⇌ Shikimate [periplasm]

30. L-threonine transport via diffusion (extracellular to periplasm) (THRtex)
   L-Threonine [extracellular space] ⇌ L-Threonine [periplasm]

31. Uracil transport via diffusion (extracellular to periplasm) (URAtex)
   Uracil [extracellular space] ⇌ Uracil [periplasm]